Organism: Silicimonas algicola. Proteins placed by automatic annotation (unreviewed entries).

Sub-pathway: L-homocysteine from S-adenosyl-L-homocysteine
Step 1 of 1: adenosylhomocysteinase (EC 3.13.2.1). Genes: ahcY (C8D95_104217, A0A316G8L4)
  S-adenosyl-L-homocysteine + H2O = L-homocysteine + adenosine [RHEA:21708]

Pathway: L-homocysteine biosynthesis (amino-acid biosynthesis) in Silicimonas algicola.
